Organism: Methylophaga thiooxydans DMS010. Proteins placed by automatic annotation (unreviewed entries).

Sub-pathway: pyridoxine 5'-phosphate from D-erythrose 4-phosphate
Step 3 of 5: phosphoserine transaminase (EC 2.6.1.52). Genes: serC (MDMS009_2776, C0N968)
  4-(phosphooxy)-L-threonine + 2-oxoglutarate = (R)-3-hydroxy-2-oxo-4-phosphooxybutanoate + L-glutamate [RHEA:16573]
  O-phospho-L-serine + 2-oxoglutarate = 3-phosphooxypyruvate + L-glutamate [RHEA:14329]
Step 4 of 5: 4-hydroxythreonine-4-phosphate dehydrogenase (EC 1.1.1.262). Genes: pdxA (MDMS009_2006, C0N7W7)
  4-(phosphooxy)-L-threonine + NAD(+) = 3-amino-2-oxopropyl phosphate + CO2 + NADH [RHEA:32275]
Step 5 of 5: pyridoxine 5'-phosphate synthase (EC 2.6.99.2). Genes: pdxJ (MDMS009_1167, C0N4P8)
  3-amino-2-oxopropyl phosphate + 1-deoxy-D-xylulose 5-phosphate = pyridoxine 5'-phosphate + phosphate + 2 H2O + H(+) [RHEA:15265]

Pathway: pyridoxine 5'-phosphate biosynthesis (cofactor biosynthesis) in Methylophaga thiooxydans DMS010.
